Pathway: Lipoic acid metabolism - Bactrocera oleae (olive fruit fly)
KEGG pathway bod00785
Organism: Bactrocera oleae (olive fruit fly) (Eukaryotes > Animals > Insects > Diptera)
Derived from the reference map by orthology, which does not show that the pathway is active here.
Class: Metabolism > Metabolism of cofactors and vitamins

## Pyruvate oxidation, pyruvate => acetyl-CoA (module M00307, complete in this genome)
1. Pyruvate + Thiamin diphosphate => 2-(alpha-Hydroxyethyl)thiamine diphosphate. Pyruvate + Thiamin diphosphate <=> 2-(alpha-Hydroxyethyl)thiamine diphosphate + CO2 (R00014, EC 1.2.4.1). Catalysed by pyruvate dehydrogenase E1 component subunit alpha: 106620156, 106620171, 118683659; pyruvate dehydrogenase E1 component subunit beta: Pdhb (106615208).
2. 2-(alpha-Hydroxyethyl)thiamine diphosphate + Enzyme N6-(lipoyl)lysine <=> [Dihydrolipoyllysine-residue acetyltransferase] S-acetyldihydrolipoyllysine + Thiamin diphosphate (R03270, EC 1.2.4.1). Catalysed by pyruvate dehydrogenase E1 component subunit alpha: 106620156, 106620171, 118683659; pyruvate dehydrogenase E1 component subunit beta: Pdhb.
3. [Dihydrolipoyllysine-residue acetyltransferase] S-acetyldihydrolipoyllysine => Acetyl-CoA + Enzyme N6-(dihydrolipoyl)lysine. Acetyl-CoA + Enzyme N6-(dihydrolipoyl)lysine <=> CoA + [Dihydrolipoyllysine-residue acetyltransferase] S-acetyldihydrolipoyllysine (R02569, EC 2.3.1.12). Catalysed by pyruvate dehydrogenase E2 component (dihydrolipoyllysine-residue acetyltransferase): muc (106616756).
- Alternative to steps 1-3: Pyruvate => Acetyl-CoA. Pyruvate + CoA + NAD+ <=> Acetyl-CoA + CO2 + NADH + H+ (R00209, EC 1.2.1.104). Catalysed by pyruvate dehydrogenase E1 component subunit alpha: 106620156, 106620171, 118683659; pyruvate dehydrogenase E1 component subunit beta: Pdhb; dihydrolipoyl dehydrogenase: 106616341; pyruvate dehydrogenase E2 component (dihydrolipoyllysine-residue acetyltransferase): muc.
4. Enzyme N6-(dihydrolipoyl)lysine <=> Enzyme N6-(lipoyl)lysine. Enzyme N6-(dihydrolipoyl)lysine + NAD+ <=> Enzyme N6-(lipoyl)lysine + NADH + H+ (R07618, EC 1.8.1.4). Catalysed by dihydrolipoyl dehydrogenase: 106616341.

## Glycine cleavage system (module M00621, complete in this genome)
1. Glycine + Lipoylprotein <=> [Protein]-S8-aminomethyldihydrolipoyllysine + CO2 (R03425, EC 1.4.4.2). Catalysed by glycine cleavage system P protein (glycine dehydrogenase): 106623396.
2. [Protein]-S8-aminomethyldihydrolipoyllysine + Tetrahydrofolate <=> Dihydrolipoylprotein + 5,10-Methylenetetrahydrofolate + Ammonia (R04125, EC 2.1.2.10). Catalysed by glycine cleavage system T protein (aminomethyltransferase): 106621196.
3. Dihydrolipoylprotein <=> Lipoylprotein. Dihydrolipoylprotein + NAD+ <=> Lipoylprotein + NADH + H+ (R03815, EC 1.8.1.4). Catalysed by dihydrolipoyl dehydrogenase: 106616341.
4. From the substrate of step 2: Glycine + Tetrahydrofolate => Ammonia + 5,10-Methylenetetrahydrofolate. Glycine + Tetrahydrofolate + NAD+ <=> 5,10-Methylenetetrahydrofolate + Ammonia + CO2 + NADH + H+ (R01221, EC 1.4.1.27). Catalysed by glycine cleavage system P protein (glycine dehydrogenase): 106623396; dihydrolipoyl dehydrogenase: 106616341; glycine cleavage system T protein (aminomethyltransferase): 106621196; glycine cleavage system H protein: ppl (106627397).

## Lipoic acid biosynthesis, animals and bacteria, octanoyl-ACP => dihydrolipoyl-H => dihydrolipoyl-E2 (module M00883, complete in this genome)
1. Octanoyl-[acp] => [Glycine cleavage system H]-N6-octanoyl-L-lysine. Octanoyl-[acp] + Glycine cleavage system H <=> [Glycine cleavage system H]-N6-octanoyl-L-lysine + Acyl-carrier protein (R12428, EC 2.3.1.181). Catalysed by lipoyl(octanoyl) transferase 2: Lipt2 (106622013).
2. [Glycine cleavage system H]-N6-octanoyl-L-lysine => Dihydrolipoylprotein. [Glycine cleavage system H]-N6-octanoyl-L-lysine + [Fe-S] cluster scaffold protein carrying a [4Fe-4S]2+ cluster + 2 S-Adenosyl-L-methionine + 2 Reduced [2Fe-2S] ferredoxin + 8 H+ <=> Dihydrolipoylprotein + [Fe-S] cluster scaffold protein + 2 Hydrogen sulfide + 4 Fe2+ + 2 L-Methionine + 2 5'-Deoxyadenosine + 2 Oxidized [2Fe-2S] ferredoxin (R12424, EC 2.8.1.8). Catalysed by lipoyl synthase: Las (106617904).
3. Dihydrolipoylprotein => Enzyme N6-(dihydrolipoyl)lysine. Dihydrolipoylprotein + Lipoyl-carrier protein E2 <=> Glycine cleavage system H + Enzyme N6-(dihydrolipoyl)lysine (R12432, EC 2.3.1.204). Catalysed by lipoyltransferase 1: Lipt1 (106622544).

## Lipoic acid biosynthesis, plants and bacteria, octanoyl-ACP => dihydrolipoyl-E2/H (module M00881, partly present)
1. Octanoyl-[acp] => [Lipoyl-carrier protein E2]-N6-octanoyl-L-lysine. Octanoyl-[acp] + Lipoyl-carrier protein E2 <=> [Lipoyl-carrier protein E2]-N6-octanoyl-L-lysine + Acyl-carrier protein (R12427, EC 2.3.1.181). Catalysed by lipoyltransferase 1: Lipt1.
2. [Lipoyl-carrier protein E2]-N6-octanoyl-L-lysine => Enzyme N6-(dihydrolipoyl)lysine. [Lipoyl-carrier protein E2]-N6-octanoyl-L-lysine + [Fe-S] cluster scaffold protein carrying a [4Fe-4S]2+ cluster + 2 S-Adenosyl-L-methionine + 2 Reduced [2Fe-2S] ferredoxin + 8 H+ <=> Enzyme N6-(dihydrolipoyl)lysine + [Fe-S] cluster scaffold protein + 2 Hydrogen sulfide + 4 Fe2+ + 2 L-Methionine + 2 5'-Deoxyadenosine + 2 Oxidized [2Fe-2S] ferredoxin (R12423, EC 2.8.1.8). Catalysed by lipoyl synthase: Las.
3. From the substrate of step 1: Octanoyl-[acp] => [Glycine cleavage system H]-N6-octanoyl-L-lysine. Reaction R12428 (Lipt2), as in step 1 of module M00883.
4. [Glycine cleavage system H]-N6-octanoyl-L-lysine => Dihydrolipoylprotein. Reaction R12424 (Las), as in step 2 of module M00883.

## Further reactions
- Links Enzyme N6-(dihydrolipoyl)lysine + 2-Methylpropanoyl-CoA and [Dihydrolipoyllysine-residue (2-methylpropanoyl)transferase] S-(2-methylpropanoyl)dihydrolipoyllysine. 2-Methylpropanoyl-CoA + Enzyme N6-(dihydrolipoyl)lysine <=> CoA + [Dihydrolipoyllysine-residue (2-methylpropanoyl)transferase] S-(2-methylpropanoyl)dihydrolipoyllysine (R02662, EC 2.3.1.168). Catalysed by 2-oxoisovalerate dehydrogenase E2 component (dihydrolipoyl transacylase): Dbct (106614235).
- Links Enzyme N6-(dihydrolipoyl)lysine + (S)-2-Methylbutanoyl-CoA and [Dihydrolipoyllysine-residue (2-methylpropanoyl)transferase] S-(2-methylbutanoyl)dihydrolipoyllysine. (S)-2-Methylbutanoyl-CoA + Enzyme N6-(dihydrolipoyl)lysine <=> CoA + [Dihydrolipoyllysine-residue (2-methylpropanoyl)transferase] S-(2-methylbutanoyl)dihydrolipoyllysine (R03174, EC 2.3.1.168). Catalysed by 2-oxoisovalerate dehydrogenase E2 component (dihydrolipoyl transacylase): Dbct.
- Links Enzyme N6-(dihydrolipoyl)lysine + 3-Methylbutanoyl-CoA and [Dihydrolipoyllysine-residue (2-methylpropanoyl)transferase] S-(3-methylbutanoyl)dihydrolipoyllysine. 3-Methylbutanoyl-CoA + Enzyme N6-(dihydrolipoyl)lysine <=> CoA + [Dihydrolipoyllysine-residue (2-methylpropanoyl)transferase] S-(3-methylbutanoyl)dihydrolipoyllysine (R04097, EC 2.3.1.168). Catalysed by 2-oxoisovalerate dehydrogenase E2 component (dihydrolipoyl transacylase): Dbct.
- 2-Oxoglutarate + Thiamin diphosphate => 3-Carboxy-1-hydroxypropyl-ThPP. 2-Oxoglutarate + Thiamin diphosphate <=> 3-Carboxy-1-hydroxypropyl-ThPP + CO2 (R00621, EC 1.2.4.2). Catalysed by 2-oxoglutarate dehydrogenase E1 component: 106619556.
- 3-Carboxy-1-hydroxypropyl-ThPP + Enzyme N6-(lipoyl)lysine <=> [Dihydrolipoyllysine-residue succinyltransferase] S-succinyldihydrolipoyllysine + Thiamin diphosphate (R03316, EC 1.2.4.2). Catalysed by 2-oxoglutarate dehydrogenase E1 component: 106619556.
- Links Thiamin diphosphate + 3-Methyl-2-oxobutanoic acid and 2-Methyl-1-hydroxypropyl-ThPP. 3-Methyl-2-oxobutanoic acid + Thiamin diphosphate <=> 2-Methyl-1-hydroxypropyl-ThPP + CO2 (R07599, EC 1.2.4.4). Catalysed by 2-oxoisovalerate dehydrogenase E1 component subunit alpha: BckdhA (106615975); 2-oxoisovalerate dehydrogenase E1 component subunit beta: BckdhB (106617540).
- Links 2-Methyl-1-hydroxypropyl-ThPP + Enzyme N6-(lipoyl)lysine and Thiamin diphosphate + [Dihydrolipoyllysine-residue (2-methylpropanoyl)transferase] S-(2-methylpropanoyl)dihydrolipoyllysine. 2-Methyl-1-hydroxypropyl-ThPP + Enzyme N6-(lipoyl)lysine <=> [Dihydrolipoyllysine-residue (2-methylpropanoyl)transferase] S-(2-methylpropanoyl)dihydrolipoyllysine + Thiamin diphosphate (R07600, EC 1.2.4.4). Catalysed by 2-oxoisovalerate dehydrogenase E1 component subunit alpha: BckdhA; 2-oxoisovalerate dehydrogenase E1 component subunit beta: BckdhB.
- Links Thiamin diphosphate + 4-Methyl-2-oxopentanoate and 3-Methyl-1-hydroxybutyl-ThPP. 4-Methyl-2-oxopentanoate + Thiamin diphosphate <=> 3-Methyl-1-hydroxybutyl-ThPP + CO2 (R07601, EC 1.2.4.4). Catalysed by 2-oxoisovalerate dehydrogenase E1 component subunit alpha: BckdhA; 2-oxoisovalerate dehydrogenase E1 component subunit beta: BckdhB.
- Links 3-Methyl-1-hydroxybutyl-ThPP + Enzyme N6-(lipoyl)lysine and Thiamin diphosphate + [Dihydrolipoyllysine-residue (2-methylpropanoyl)transferase] S-(3-methylbutanoyl)dihydrolipoyllysine. 3-Methyl-1-hydroxybutyl-ThPP + Enzyme N6-(lipoyl)lysine <=> [Dihydrolipoyllysine-residue (2-methylpropanoyl)transferase] S-(3-methylbutanoyl)dihydrolipoyllysine + Thiamin diphosphate (R07602, EC 1.2.4.4). Catalysed by 2-oxoisovalerate dehydrogenase E1 component subunit alpha: BckdhA; 2-oxoisovalerate dehydrogenase E1 component subunit beta: BckdhB.
- Links Thiamin diphosphate + (S)-3-Methyl-2-oxopentanoic acid and 2-Methyl-1-hydroxybutyl-ThPP. (S)-3-Methyl-2-oxopentanoic acid + Thiamin diphosphate <=> 2-Methyl-1-hydroxybutyl-ThPP + CO2 (R07603, EC 1.2.4.4). Catalysed by 2-oxoisovalerate dehydrogenase E1 component subunit alpha: BckdhA; 2-oxoisovalerate dehydrogenase E1 component subunit beta: BckdhB.
- Links 2-Methyl-1-hydroxybutyl-ThPP + Enzyme N6-(lipoyl)lysine and Thiamin diphosphate + [Dihydrolipoyllysine-residue (2-methylpropanoyl)transferase] S-(2-methylbutanoyl)dihydrolipoyllysine. 2-Methyl-1-hydroxybutyl-ThPP + Enzyme N6-(lipoyl)lysine <=> [Dihydrolipoyllysine-residue (2-methylpropanoyl)transferase] S-(2-methylbutanoyl)dihydrolipoyllysine + Thiamin diphosphate (R07604, EC 1.2.4.4). Catalysed by 2-oxoisovalerate dehydrogenase E1 component subunit alpha: BckdhA; 2-oxoisovalerate dehydrogenase E1 component subunit beta: BckdhB.
- Thiamin diphosphate + 2-Oxoadipate => 4-Carboxy-1-hydroxybutyryl-ThPP. 2-Oxoadipate + Thiamin diphosphate <=> 4-Carboxy-1-hydroxybutyryl-ThPP + CO2 (R13166, EC 1.2.4.-). Catalysed by 2-oxoadipate dehydrogenase E1 component: 106617728.
- 4-Carboxy-1-hydroxybutyryl-ThPP + Enzyme N6-(lipoyl)lysine <=> [Dihydrolipoyllysine-residue succinyltransferase] S-glutaryldihydrolipoyllysine + Thiamin diphosphate (R13167, EC 1.2.4.-). Catalysed by 2-oxoadipate dehydrogenase E1 component: 106617728.
- [Dihydrolipoyllysine-residue succinyltransferase] S-glutaryldihydrolipoyllysine => Enzyme N6-(dihydrolipoyl)lysine + Glutaryl-CoA. Glutaryl-CoA + Enzyme N6-(dihydrolipoyl)lysine <=> CoA + [Dihydrolipoyllysine-residue succinyltransferase] S-glutaryldihydrolipoyllysine (R02571, EC 2.3.1.61). Catalysed by 2-oxoglutarate dehydrogenase E2 component (dihydrolipoamide succinyltransferase): 106622058.
- [Dihydrolipoyllysine-residue succinyltransferase] S-succinyldihydrolipoyllysine => Succinyl-CoA + Enzyme N6-(dihydrolipoyl)lysine. Succinyl-CoA + Enzyme N6-(dihydrolipoyl)lysine <=> CoA + [Dihydrolipoyllysine-residue succinyltransferase] S-succinyldihydrolipoyllysine (R02570, EC 2.3.1.61). Catalysed by 2-oxoglutarate dehydrogenase E2 component (dihydrolipoamide succinyltransferase): 106622058.
- Lipoyl-AMP => Enzyme N6-(lipoyl)lysine. Lipoyl-AMP + Lipoyl-carrier protein E2 <=> Enzyme N6-(lipoyl)lysine + AMP (R12450). Catalysed by lipoyltransferase 1: Lipt1.

## Modules complete in this genome
- Glycine cleavage system (M00621)
- Pyruvate oxidation, pyruvate => acetyl-CoA (M00307)
- Lipoic acid biosynthesis, eukaryotes, octanoyl-ACP => dihydrolipoyl-H (M00882)
- Lipoic acid biosynthesis, animals and bacteria, octanoyl-ACP => dihydrolipoyl-H => dihydrolipoyl-E2 (M00883)
